Dimethylallyl diphosphate biosynthesis in Subdoligranulum variabile DSM 15176

Class: Isoprenoid biosynthesis. Proteins placed by automatic annotation (unreviewed entries).

Sub-pathway: dimethylallyl diphosphate from (2E)-4-hydroxy-3-methylbutenyl diphosphate
Step 1 of 1: 4-hydroxy-3-methylbut-2-enyl diphosphate reductase (EC 1.17.7.4). Genes: ispH (SUBVAR_06188, D1PP74)
  dimethylallyl diphosphate + 2 oxidized [2Fe-2S]-[ferredoxin] + H2O = (2E)-4-hydroxy-3-methylbut-2-enyl diphosphate + 2 reduced [2Fe-2S]-[ferredoxin] + 2 H(+) [RHEA:24825]
  isopentenyl diphosphate + 2 oxidized [2Fe-2S]-[ferredoxin] + H2O = (2E)-4-hydroxy-3-methylbut-2-enyl diphosphate + 2 reduced [2Fe-2S]-[ferredoxin] + 2 H(+) [RHEA:24488]
